Methanobrevibacter gottschalkii (mohammadrezazargar/cowmunity1.0): Reactions with no subsystem (part 1 of 2)
Organism: Methanobrevibacter gottschalkii
229 reactions and 91 genes.

reaction | equation | compartment | EC | gene rule | PMID
H2eqF: HDCR | 2 H+ + CO2 <=> 2 Formate | cytosol_0 | - | - | -
rxn01604_c0: Formate:dihydrofolate ligase (ADP-forming) | ATP + Formate + Dihydrofolate <=> ADP + Phosphate + 10-Formyldihydrofolate | cytosol_0 | 6.3.4.17 | fig|190974.3.peg.297 | -
rxn00023_c0: Thiosulfate:ferricytochrome-c oxidoreductase | 2 Cytochrome c3+ + 2 H2S2O3 <=> 2 H+ + 2 Cytochrome c2+ + Tetrathionate | cytosol_0 | 1.8.2.2 | - | -
rxn00231_c0: Acetamide amidohydrolase | H2O + Acetamide => NH3 + Acetate | cytosol_0 | 3.5.1.4 | fig|190974.3.peg.1276 | -
rxn02862_c0: O3-Acetyl-L-serine acetate-lyase (adding 3,4-dihydroxypyridin-1-yl) | O-Acetyl-L-serine + 3,4-Dihydroxypyridine <=> Acetate + 2 H+ + 3-(3,4-Dihydroxypyridin-1-yl)-L-alanine | cytosol_0 | 2.5.1.52 | fig|190974.3.peg.1640 | -
rxn13143_c0: Threonine dehydrogenase | NADH + Acetate + Glycine + 2 H+ => H2O + NAD + L-Threonine | cytosol_0 | - | unknown gene | -
biomass0: biomass | 40.1102 ATP + 35.5403 H2O + DNA replication + RNA transcription + Protein biosynthesis + 0.50987 Glycine + 0.427934 L-Alanine + 0.375389 L-Leucine + 0.352233 L-Valine + 0.285438 L-Lysine + 0.246697 L-Arginine + 0.241799 L-Isoleucine + 0.219088 L-Glutamate + 0.219088 L-Glutamine + 0.211073 L-Threonine + 0.200831 L-Aspartate + 0.200831 L-Asparagine + 0.184355 L-Proline + 0.179456 L-Serine + 0.154519 L-Phenylalanine + 0.135407 GTP + 0.127801 L-Methionine + 0.120677 L-Tyrosine + 0.090832 UTP + 0.084104 CTP + 0.079264 L-Histidine + 0.076146 L-Cysteine + 0.047202 L-Tryptophan + 0.025011 Bactoprenyl diphosphate + 0.025011 Peptidoglycan polymer (n subunits) + 0.025011 core oligosaccharide lipid A + 0.022357 TTP + 0.022357 dATP + 0.010648 Anteisoheptadecanoylcardiolipin (B. subtilis) + 0.010648 Dianteisoheptadecanoylphosphatidylethanolamine + 0.010648 Isoheptadecanoylcardiolipin (B. subtilis) + 0.010648 Stearoylcardiolipin (B. subtilis) + 0.010648 Dianteisoheptadecanoylphosphatidylglycerol + 0.010648 phosphatidylethanolamine dioctadecanoyl + 0.010648 Diisoheptadecanoylphosphatidylethanolamine + 0.010648 Diisoheptadecanoylphosphatidylglycerol + 0.010648 Phosphatidylglycerol dioctadecanoyl + 0.009691 dCTP + 0.009691 dGTP + 0.003096 CoA + 0.003096 NADP + 0.003096 NAD + 0.003096 S-Adenosyl-L-methionine + 0.003096 Putrescine + 0.003096 Cu2+ + 0.003096 Fe2+ + 0.003096 Ubiquinone-8 + 0.003096 Mg + 0.003096 Cl- + 0.003096 Riboflavin + 0.003096 Sulfate + 0.003096 Pyridoxal phosphate + 0.003096 TPP + 0.003096 Zn2+ + 0.003096 K+ + 0.003096 Calomide + 0.003096 fe3 + 0.003096 GSH + 0.003096 5-Methyltetrahydrofolate + 0.003096 Heme + 0.003096 Mn2+ + 0.003096 Ca2+ + 0.003096 Menaquinone 8 + 0.003096 Siroheme + 0.003096 Spermidine + 0.003096 ACP + 0.003096 FAD + 0.003096 Tetrahydrofolate + 0.003096 Co2+ + 0.003096 2-Demethylmenaquinone 8 + 0.003096 10-Formyltetrahydrofolate => 0.003096 Dimethylbenzimidazole + 0.003096 apo-ACP + 0.003096 Cobinamide + 0.025011 Peptidoglycan polymer (n-1 subunits) + 0.484614 PPi + Biomass + 39.9969 Phosphate + 40 H+ + 40 ADP | cytosol_0 | - | - | -
rxn10194_c0: Teichoic acid (unsubstituted) export | Prenol-45n teichoic acid + Peptidoglycan polymer (n-1 subunits) <=> H+ + Undecaprenylphosphate + glycerol teichoic acid (n=45), linked, unsubstituted | cytosol_0 | 3.6.3.40 | unknown gene and (fig|190974.3.peg.237 or fig|190974.3.peg.1487) | -
rxn10195_c0: Teichoic acid (glucose substituted) export | Prenol-45n teichoic acid-glucose substituted + Peptidoglycan polymer (n-1 subunits) <=> H+ + Undecaprenylphosphate + glycerol teichoic acid (n=45), linked, glucose substituted | cytosol_0 | 3.6.3.40 | unknown gene and (fig|190974.3.peg.1487 or fig|190974.3.peg.237) | -
rxn10196_c0: Teichoic acid (D-alanine substituted) export | Prenol-45n teichoic acid-alanine substituted + Peptidoglycan polymer (n-1 subunits) <=> H+ + Undecaprenylphosphate + glycerol teichoic acid (n=45), linked, D-ala substituted | cytosol_0 | 3.6.3.40 | unknown gene and (fig|190974.3.peg.237 or fig|190974.3.peg.1487) | -
rxn10199_c0: Peptidoglycan subunit synthesis | Undecaprenyl-diphospho-N-acetylmuramoyl--N-acetylglucosamine-L-ala-D-glu-meso-2-6-diaminopimeloyl-D-ala-D-ala + Peptidoglycan polymer (n-1 subunits) => Bactoprenyl diphosphate + Peptidoglycan polymer (n subunits) | cytosol_0 | - | unknown gene | -
rxn12644_c0: methionyl aminopeptidase | H2O + ala-L-Thr-L <=> L-Alanine + L-Threonine | cytosol_0 | - | fig|190974.3.peg.1469 or fig|190974.3.peg.1253 | -
rxn02875_c0: N-Acetylmuramoyl-Ala amidohydrolase | H2O + N-Acetylmuramoyl-Ala <=> L-Alanine + N-Acetyl-D-muramoate | cytosol_0 | 3.5.1.28 | - | -
rxn12633_c0: aminopeptidase | H2O + ala-L-asp-L <=> L-Alanine + L-Aspartate | cytosol_0 | 3.4.13.18 | fig|190974.3.peg.1469 or fig|190974.3.peg.1253 | -
rxn12636_c0: methionyl aminopeptidase | H2O + H+ + met-L-ala-L <=> L-Alanine + L-Methionine | cytosol_0 | - | fig|190974.3.peg.1469 or fig|190974.3.peg.1253 | -
rxn12639_c0: aminopeptidase | H2O + Ala-Gln <=> L-Alanine + L-Glutamine | cytosol_0 | 3.4.13.18 | fig|190974.3.peg.1469 or fig|190974.3.peg.1253 | -
rxn12640_c0: methionyl aminopeptidase | H2O + ala-L-glu-L <=> L-Glutamate + L-Alanine | cytosol_0 | - | fig|190974.3.peg.1469 or fig|190974.3.peg.1253 | -
rxn00181_c0: ATP:L-glutamate 1-phosphotransferase | ATP + L-Glutamate + H+ <=> ADP + L-Glutamyl 1-phosphate | cytosol_0 | 2.7.2.13 | fig|190974.3.peg.278 | -
rxn02339_c0: 4-Hydroxy-L-glutamate:2-oxoglutarate aminotransferase | 2-Oxoglutarate + 4-Hydroxy-L-glutamate <=> L-Glutamate + 4-Hydroxy-2-oxoglutarate | cytosol_0 | 2.6.1.23 | fig|190974.3.peg.951 or fig|190974.3.peg.849 or fig|190974.3.peg.493 or fig|190974.3.peg.165 | -
rxn11544_c0: Hydrogenobyrinate  <=> Hydrogenobyrinate a,c diamide | 2 ADP + PPi + 2 L-Glutamate + H+ + Hydrogenobyrinate diamide => H2O + 2 ATP + 2 L-Glutamine + Hydrogenobyrinate | cytosol_0 | - | unknown gene | -
rxn12646_c0: aminopeptidase | H2O + Gly-Gln <=> Glycine + L-Glutamine | cytosol_0 | 3.4.13.18 | fig|190974.3.peg.1469 or fig|190974.3.peg.1253 | -
rxn12634_c0: methionyl aminopeptidase | H2O + gly-glu-L <=> L-Glutamate + Glycine | cytosol_0 | - | fig|190974.3.peg.1469 or fig|190974.3.peg.1253 | -
rxn12635_c0: aminopeptidase | H2O + Gly-Met <=> Glycine + L-Methionine | cytosol_0 | 3.4.13.18 | fig|190974.3.peg.1469 or fig|190974.3.peg.1253 | -
rxn12637_c0: aminopeptidase | H2O + gly-asp-L <=> Glycine + L-Aspartate | cytosol_0 | 3.4.13.18 | fig|190974.3.peg.1469 or fig|190974.3.peg.1253 | -
rxn12641_c0: aminopeptidase | H2O + L-alanylglycine <=> Glycine + L-Alanine | cytosol_0 | 3.4.13.18 | fig|190974.3.peg.1469 or fig|190974.3.peg.1253 | -
rxn12645_c0: methionyl aminopeptidase | H2O + gly-asn-L <=> Glycine + L-Asparagine | cytosol_0 | - | fig|190974.3.peg.1469 or fig|190974.3.peg.1253 | -
rxn12844_c0: Gly-Cys aminopeptidase | H2O + Gly-Cys <=> Glycine + L-Cysteine | cytosol_0 | 3.4.11.2 | fig|190974.3.peg.1469 or fig|190974.3.peg.1253 | -
rxn12845_c0: Gly-Leu aminopeptidase | H2O + Gly-Leu <=> Glycine + L-Leucine | cytosol_0 | 3.4.11.2 | fig|190974.3.peg.1469 or fig|190974.3.peg.1253 | -
rxn12846_c0: Gly-Phe aminopeptidase | H2O + Gly-Phe <=> Glycine + L-Phenylalanine | cytosol_0 | 3.4.11.2 | fig|190974.3.peg.1469 or fig|190974.3.peg.1253 | -
rxn12847_c0: Gly-Try aminopeptidase | H2O + Gly-Tyr <=> Glycine + L-Tyrosine | cytosol_0 | 3.4.11.2 | fig|190974.3.peg.1469 or fig|190974.3.peg.1253 | -
rxn09310_c0: thiazole phosphate synthesis | ATP + L-Tyrosine + L-Cysteine + 1-deoxy-D-xylulose5-phosphate => H2O + CO2 + PPi + AMP + L-Alanine + 2 H+ + 4-Methyl-5--2-phosphoethyl-thiazole + 4-Hydroxy-benzylalcohol | cytosol_0 | - | unknown genes and fig|190974.3.peg.585 and unknown genes | -
rxn12642_c0: aminopeptidase | H2O + Ala-His <=> L-Alanine + L-Histidine | cytosol_0 | 3.4.13.18 | fig|190974.3.peg.1469 or fig|190974.3.peg.1253 | -
rxn00859_c0: L-Histidinol:NAD+ oxidoreductase | H2O + 2 NAD + L-Histidinol <=> 2 NADH + 3 H+ + L-Histidine | cytosol_0 | 1.1.1.23 | fig|190974.3.peg.1347 | -
rxn00559_c0: D-mannose-6-phosphate aldose-ketose-isomerase | D-mannose-6-phosphate <=> D-fructose-6-phosphate | cytosol_0 | 5.3.1.8 | - | -
rxn00609_c0: myo-Inositol-1-phosphate synthase | Inositol 1-phosphate <=> D-glucose-6-phosphate | cytosol_0 | - | fig|190974.3.peg.302 | -
rxn00773_c0: ADP:D-ribose-5-phosphate adenylyltransferase | ADP + ribose-5-phosphate <=> Phosphate + ADPribose | cytosol_0 | 2.7.7.35 | fig|190974.3.peg.1101 | -
rxn00798_c0: D-ribose aldose-ketose-isomerase | D-Ribose <=> D-Ribulose | cytosol_0 | 5.3.1.20 | fig|190974.3.peg.1453 | -
rxn00905_c0: 2-dehydropantoate formaldehyde-lyase (3-methyl-2-oxobutanoate-forming) | 2-Dehydropantoate <=> Formaldehyde + 3-Methyl-2-oxobutanoate | cytosol_0 | 2.1.2.11, 4.1.2.12 | - | -
rxn03618_c0: formaldehyde:NAD+ oxidoreductase (mycothiol-formylating) | NAD + Formaldehyde + Mycothiol <=> NADH + H+ + S-Formylmycothiol | cytosol_0 | 1.2.1.-, 1.2.1.66 | fig|190974.3.peg.746 | -
rxn01241_c0: Dihydrolipoamide:NAD+ oxidoreductase | NAD + Dihydrolipoamide <=> NADH + H+ + Lipoamide | cytosol_0 | 1.8.1.4 | fig|190974.3.peg.865 or (fig|190974.3.peg.366 or fig|190974.3.peg.364) | -
rxn01480_c0: 3-Hydroxy-2-methylpropanoate:NAD+ oxidoreductase | NAD + 3-Hydroxyisobutyrate <=> NADH + H+ + 3-Oxo-2-methylpropanoate | cytosol_0 | 1.1.1.31 | fig|190974.3.peg.775 | -
rxn00671_c0: 2-Methyl-3-oxopropanoate:NAD+ oxidoreductase (CoA-propanoylating) | NAD + CoA + 3-Oxo-2-methylpropanoate => NADH + CO2 + Propionyl-CoA | cytosol_0 | 1.2.1.27 | - | -
rxn02131_c0: Sepiapterin aminohydrolase | H2O + H+ + Sepiapterin <=> NH3 + Xanthopterin-B2 | cytosol_0 | 3.5.4.24 | fig|190974.3.peg.1326 | -
rxn02187_c0: 2-Acetolactate methylmutase | ALCTT <=> 2-Oxo-3-hydroxyisovalerate | cytosol_0 | 5.4.99.3 | fig|190974.3.peg.1366 | -
rxn02334_c0: 3',5'-Cyclic-nucleotide 5'-nucleotidohydrolase | H2O + 3',5'-Cyclic nucleotide <=> Nucleoside 5'-phosphate | cytosol_0 | 3.1.4.17 | fig|190974.3.peg.1904 | -
rxn02391_c0: Lysolecithin 2,3-acylmutase | 3-Lysolecithin <=> 2-Lysolecithin | cytosol_0 | 5.4.1.1 | fig|190974.3.peg.845 | -
rxn02687_c0: rxn02687 | NAD + (R)-Mandelate <=> NADH + H+ + Benzoylformate | cytosol_0 | 1.1.1.379, 1.2.1.- | fig|190974.3.peg.746 | -
rxn02737_c0: UDPglucosamine 4-epimerase | UDP-glucosamine <=> UDP-galactosamine | cytosol_0 | 5.1.3.16 | fig|190974.3.peg.1803 | -
rxn02876_c0: N-Benzoyl-D-arginine-4-nitroanilide amidohydrolase | H2O + Bz-Arg-p-nitroanilide <=> H+ + p-Nitroaniline + N-Benzoyl-D-arginine | cytosol_0 | 3.5.1.72 | - | -
rxn03406_c0: Undecaprenyl-diphospho-N-acetylmuramoyl-(N-acetylglucosamine)- | ATP + NH3 + Undecaprenyl-diphospho-N-acetylmuramoyl-(N-acetylglucosamine)-L-alanyl-D-glutamyl-L-lysyl-D-alanyl-D-alanine => ADP + Phosphate + H+ + Undecaprenyl-diphospho-N-acetylmuramoyl-(N-acetylglucosamine)-L-alanyl-D-glutaminyl-L-lysyl-D-alanyl-D-alanine | cytosol_0 | 6.3.1.2 | fig|190974.3.peg.1735 | -
rxn03409_c0: Undecaprenyl-diphospho-N-acetylmuramoyl-(N-acetylglucosamine)- | ATP + NH3 + Undecaprenyl-diphospho-N-acetylmuramoyl--N-acetylglucosamine-L-ala-D-glu-meso-2-6-diaminopimeloyl-D-ala-D-ala => ADP + Phosphate + H+ + Undecaprenyl-diphospho-N-acetylmuramoyl-(N-acetylglucosamine)-L-alanyl-D-glutaminyl-meso-2,6-diaminopimeloyl-D-alanyl-D-alanine | cytosol_0 | 6.3.1.2 | fig|190974.3.peg.1735 | -
rxn04132_c0: rxn04132 | H2O + 5-Hydroxyisourate => CO2 + H+ + (R)-Allantoin | cytosol_0 | - | unknown gene | -
rxn04133_c0: rxn04133 | H2O + 5-Hydroxyisourate => CO2 + H+ + Allantoin | cytosol_0 | - | unknown gene | -
rxn05247_c0: FACOAL140(ISO) | ATP + CoA + fa1 => PPi + AMP + fa1coa | cytosol_0 | 6.2.1.3 | fig|190974.3.peg.460 or fig|190974.3.peg.1928 | -
rxn05248_c0: FACOAL150(anteiso) | ATP + CoA + fa4 => PPi + AMP + fa4coa | cytosol_0 | 6.2.1.3 | fig|190974.3.peg.1928 or fig|190974.3.peg.460 | -
rxn05451_c0: 12-methyl-tetra-decanoyl-ACP:[acyl-carrier-protein] transferase | CoA + 2 H+ + 12-methyl-tetra-decanoyl-ACP <=> fa4coa + ACP | cytosol_0 | 2.3.1.0 | - | -
rxn05358_c0: 2-methylbutanoyl-CoA:[acyl-carrier-protein] transferase | 2-Methylbutyryl-CoA + ACP => CoA + H+ + 2-methylbutyryl-ACP | cytosol_0 | 2.3.1.0 | unknown gene | -
rxn05359_c0: 4-methyl-3-oxo-hexanoyl-ACP:malonyl-[acyl-carrier-protein] C-acyltransferase (decarboxylating) | Malonyl-acyl-carrierprotein- + 2-methylbutyryl-ACP => CO2 + ACP + 4-methyl-3-oxo-hexanoyl-ACP | cytosol_0 | 2.3.1.0 | unknown gene | -
rxn05383_c0: 3-methylbutanoyl-CoA:[acyl-carrier-protein] transferase | Isovaleryl-CoA + ACP => CoA + H+ + isovaleryl-ACP | cytosol_0 | 2.3.1.0 | unknown gene | -
rxn05384_c0: 3-methylbutanoyl-ACP:malonyl-[acyl-carrier-protein] C-acyltransferase (decarboxylating) | Malonyl-acyl-carrierprotein- + isovaleryl-ACP => CO2 + ACP + 5-methyl-3-oxo-hexanoyl-ACP | cytosol_0 | 2.3.1.0 | unknown gene | -
rxn05453_c0: 13-methyl-tetra-decanoyl-ACP:[acyl-carrier-protein] transferase | CoA + 2 H+ + 13-methyl-tetra-decanoyl-ACP <=> fa3coa + ACP | cytosol_0 | 2.3.1.0 | - | -
rxn10954_c0: Fatty acid biosynthesis (n-C18:0) | 8 H2O + 16 NADP + 7 CO2 + 7 ACP + Octadecanoyl-ACP => 16 NADPH + 15 H+ + Acetoacetyl-ACP + 7 Malonyl-acyl-carrierprotein- | cytosol_0 | - | unknown gene | -
rxn05363_c0: 4-methyl-hexanoyl-ACP:malonyl-[acyl-carrier-protein] C-acyltransferase (decarboxylating) | Malonyl-acyl-carrierprotein- + 4-methyl-hexanoyl-ACP => CO2 + ACP + 6-methyl-3-oxo-octanoyl-ACP | cytosol_0 | 2.3.1.0 | unknown gene | -
rxn05364_c0: 6-methyl-3-oxo-octanoyl-ACP:NADP+ oxidoreductase | NADPH + H+ + 6-methyl-3-oxo-octanoyl-ACP <=> NADP + 6-methyl-3-hydroxy-octanoyl-ACP | cytosol_0 | 1.1.1.0 | fig|190974.3.peg.509 or fig|190974.3.peg.1525 | -
rxn05365_c0: 6-methyl-3-hydroxy-octanoyl-ACP hydro-lyase | 6-methyl-3-hydroxy-octanoyl-ACP => H2O + 6-methyl-trans-oct-2-enoyl-ACP | cytosol_0 | 4.2.1.0 | unknown gene | -
rxn05366_c0: 6-methyl-trans-oct-2-enoyl-ACP:NADP+ oxidoreductase (A-specific) | NADPH + H+ + 6-methyl-trans-oct-2-enoyl-ACP => NADP + 6-methyl-octanoyl-ACP | cytosol_0 | 1.3.1.0 | unknown gene | -
rxn05367_c0: 6-methyl-octanoyl-ACP:malonyl-[acyl-carrier-protein] C-acyltransferase (decarboxylating) | Malonyl-acyl-carrierprotein- + 6-methyl-octanoyl-ACP => CO2 + ACP + 8-methyl-3-oxo-decanoyl-ACP | cytosol_0 | 2.3.1.0 | unknown gene | -
rxn05368_c0: 8-methyl-3-oxo-decanoyl-ACP:NADP+ oxidoreductase | NADPH + H+ + 8-methyl-3-oxo-decanoyl-ACP <=> NADP + 8-methyl-3-hydroxy-decanoyl-ACP | cytosol_0 | 1.1.1.0 | fig|190974.3.peg.509 or fig|190974.3.peg.1525 | -
rxn05369_c0: 8-methyl-3-hydroxy-decanoyl-ACP hydro-lyase | 8-methyl-3-hydroxy-decanoyl-ACP => H2O + 8-methyl-trans-dec-2-enoyl-ACP | cytosol_0 | 4.2.1.0 | unknown gene | -
rxn05370_c0: 8-methyl-trans-dec-2-enoyl-ACP:NADP+ oxidoreductase (A-specific) | NADPH + H+ + 8-methyl-trans-dec-2-enoyl-ACP => NADP + 8-methyl-decanoyl-ACP | cytosol_0 | 1.3.1.0 | unknown gene | -
rxn05371_c0: 8-methyl-decanoyl-ACP:malonyl-[acyl-carrier-protein] C-acyltransferase (decarboxylating) | Malonyl-acyl-carrierprotein- + 8-methyl-decanoyl-ACP => CO2 + ACP + 10-methyl-3-oxo-dodecanoyl-ACP | cytosol_0 | 2.3.1.0 | unknown gene | -
rxn05372_c0: 10-methyl-3-oxo-dodecanoyl-ACP:NADP+ oxidoreductase | NADPH + H+ + 10-methyl-3-oxo-dodecanoyl-ACP <=> NADP + 10-methyl-3-hydroxy-dodecanoyl-ACP | cytosol_0 | 1.1.1.0 | fig|190974.3.peg.509 or fig|190974.3.peg.1525 | -
rxn05373_c0: 10-methyl-3-hydroxy-dodecanoyl-ACP hydro-lyase | 10-methyl-3-hydroxy-dodecanoyl-ACP => H2O + 10-methyl-trans-dodec-2-enoyl-ACP | cytosol_0 | 4.2.1.0 | unknown gene | -
rxn05374_c0: 10-methyl-trans-dodec-2-enoyl-ACP:NADP+ oxidoreductase (A-specific) | NADPH + H+ + 10-methyl-trans-dodec-2-enoyl-ACP => NADP + 10-methyl-dodecanoyl-ACP | cytosol_0 | 1.3.1.0 | unknown gene | -
rxn05375_c0: 10-methyl-dodecanoyl-ACP:malonyl-[acyl-carrier-protein] C-acyltransferase (decarboxylating) | Malonyl-acyl-carrierprotein- + 10-methyl-dodecanoyl-ACP => CO2 + ACP + 12-methyl-3-oxo-tetra-decanoyl-ACP | cytosol_0 | 2.3.1.0 | unknown gene | -
rxn05376_c0: 12-methyl-3-oxo-tetra-decanoyl-ACP:NADP+ oxidoreductase | NADPH + H+ + 12-methyl-3-oxo-tetra-decanoyl-ACP <=> NADP + 12-methyl-3-hydroxy-tetra-decanoyl-ACP | cytosol_0 | 1.1.1.0 | fig|190974.3.peg.1525 or fig|190974.3.peg.509 | -
rxn05377_c0: 12-methyl-3-hydroxy-tetra-decanoyl-ACP hydro-lyase | 12-methyl-3-hydroxy-tetra-decanoyl-ACP => H2O + 12-methyl-trans-tetra-dec-2-enoyl-ACP | cytosol_0 | 4.2.1.0 | unknown gene | -
rxn05378_c0: 12-methyl-trans-tetra-dec-2-enoyl-ACP:NADP+ oxidoreductase (A-specific) | NADPH + H+ + 12-methyl-trans-tetra-dec-2-enoyl-ACP => NADP + 12-methyl-tetra-decanoyl-ACP | cytosol_0 | 1.3.1.0 | unknown gene | -
rxn05379_c0: 12-methyl-tetra-decanoyl-ACP:malonyl-[acyl-carrier-protein] C-acyltransferase (decarboxylating) | Malonyl-acyl-carrierprotein- + 12-methyl-tetra-decanoyl-ACP => CO2 + ACP + 14-methyl-3-oxo-hexa-decanoyl-ACP | cytosol_0 | 2.3.1.0 | unknown gene | -
rxn05380_c0: 14-methyl-3-oxo-hexa-decanoyl-ACP:NADP+ oxidoreductase | NADPH + H+ + 14-methyl-3-oxo-hexa-decanoyl-ACP <=> NADP + 14-methyl-3-hydroxy-hexa-decanoyl-ACP | cytosol_0 | 1.1.1.0 | fig|190974.3.peg.1525 or fig|190974.3.peg.509 | -
rxn05381_c0: 14-methyl-3-hydroxy-hexa-decanoyl-ACP hydro-lyase | 14-methyl-3-hydroxy-hexa-decanoyl-ACP => H2O + 14-methyl-trans-hexa-dec-2-enoyl-ACP | cytosol_0 | 4.2.1.0 | unknown gene | -
rxn05382_c0: 14-methyl-trans-hexa-dec-2-enoyl-ACP:NADP+ oxidoreductase (A-specific) | NADPH + H+ + 14-methyl-trans-hexa-dec-2-enoyl-ACP => NADP + 14-methyl-hexa-decanoyl-ACP | cytosol_0 | 1.3.1.0 | unknown gene | -
rxn05452_c0: 14-methyl-hexa-decanoyl-ACP:[acyl-carrier-protein] transferase | CoA + 2 H+ + 14-methyl-hexa-decanoyl-ACP => fa12coa + ACP | cytosol_0 | 2.3.1.0 | unknown gene | -
rxn10206_c0: anteisoheptadecanoyl-glycerol-3-phosphate O-acyltransferase | Glycerol-3-phosphate + fa12coa => CoA + 1-anteisoheptadecanoyl-sn-glycerol 3-phosphate | cytosol_0 | 2.3.1.15 | unknown gene | -
rxn10215_c0: anteisoheptadecanoyl-1-acylglycerol-3-phosphate O-acyltransferase | fa12coa + 1-anteisoheptadecanoyl-sn-glycerol 3-phosphate => CoA + H+ + 1,2-dianteisoheptadecanoyl-sn-glycerol 3-phosphate | cytosol_0 | 2.3.1.51 | unknown gene | -
rxn10221_c0: anteisoheptadecanoyl-phosphatidate cytidylyltransferase | CTP + 1,2-dianteisoheptadecanoyl-sn-glycerol 3-phosphate => PPi + H+ + CDP-1,2-dianteisoheptadecanoylglycerol | cytosol_0 | 2.7.7.41 | unknown gene | -
rxn10227_c0: anteisoheptadecanoyl-CDPdiacylglycerol-serine O-phosphatidyltransferase | L-Serine + CDP-1,2-dianteisoheptadecanoylglycerol => CMP + 2 H+ + Dianteisoheptadecanoylphosphatidylserine | cytosol_0 | 2.7.8.8 | fig|190974.3.peg.1601 | -
rxn10233_c0: anteisoheptadecanoyl-phosphatidylserine decarboxylase | 2 H+ + Dianteisoheptadecanoylphosphatidylserine => CO2 + Dianteisoheptadecanoylphosphatidylethanolamine | cytosol_0 | 4.1.1.65 | unknown gene | -
rxn10260_c0: anteisoheptadecanoyl-CDPdiacylglycerol:sn-glycerol-3-phosphate 3-phosphatidyltransferase | Glycerol-3-phosphate + CDP-1,2-dianteisoheptadecanoylglycerol => CMP + Dianteisoheptadecanoylphosphatidylglycerophosphate | cytosol_0 | 2.7.8.5 | unknown gene | -
rxn10266_c0: anteisoheptadecanoyl-Phosphatidylglycerophosphate phosphohydrolase | H2O + Dianteisoheptadecanoylphosphatidylglycerophosphate => Phosphate + H+ + Dianteisoheptadecanoylphosphatidylglycerol | cytosol_0 | 3.1.3.27 | unknown gene | -
rxn10338_c0: anteisoheptadecanoyl-cardiolipin synthase | 2 Dianteisoheptadecanoylphosphatidylglycerol => Glycerol + Anteisoheptadecanoylcardiolipin (B. subtilis) | cytosol_0 | - | unknown gene | -
rxn08669_c0: Glycerophosphodiester phosphodiesterase (Glycerophosphoglycerol) | H+ + Glycerol-3-phosphate + Glycerol => H2O + Glycerophosphoglycerol | cytosol_0 | 3.1.4.46 | unknown gene | -
rxn08850_c0: Lysophospholipase L2 (2-acylglycerophosphoglycerol, n-C18:0) | H+ + ocdca + Glycerophosphoglycerol => H2O + 2-Acyl-sn-glycero-3-phosphoglycerol octadecanoyl | cytosol_0 | 3.1.1.5 | unknown gene | -
rxn09142_c0: Phospholipase A1 (phosphatidylglycerol, n-C18:0) (periplasm) | H+ + ocdca + 2-Acyl-sn-glycero-3-phosphoglycerol octadecanoyl => H2O + Phosphatidylglycerol dioctadecanoyl | cytosol_0 | 3.1.1.32 | unknown gene | -
rxn10336_c0: stearoyl-cardiolipin synthase | 2 Phosphatidylglycerol dioctadecanoyl => Glycerol + Stearoylcardiolipin (B. subtilis) | cytosol_0 | - | unknown gene | -
rxn05388_c0: 5-methyl-hexanoyl-ACP:malonyl-[acyl-carrier-protein] C-acyltransferase (decarboxylating) | Malonyl-acyl-carrierprotein- + 5-methyl-hexanoyl-ACP => CO2 + ACP + 7-methyl-3-oxo-octanoyl-ACP | cytosol_0 | 2.3.1.0 | unknown gene | -
rxn05389_c0: 7-methyl-3-oxo-octanoyl-ACP:NADP+ oxidoreductase | NADPH + H+ + 7-methyl-3-oxo-octanoyl-ACP <=> NADP + 7-methyl-3-hydroxy-octanoyl-ACP | cytosol_0 | 1.1.1.0 | fig|190974.3.peg.1525 or fig|190974.3.peg.509 | -
rxn05390_c0: 7-methyl-3-hydroxy-octanoyl-ACP hydro-lyase | 7-methyl-3-hydroxy-octanoyl-ACP => H2O + 7-methyl-trans-oct-2-enoyl-ACP | cytosol_0 | 4.2.1.0 | unknown gene | -
rxn05391_c0: 7-methyl-trans-oct-2-enoyl-ACP:NADP+ oxidoreductase (A-specific) | NADPH + H+ + 7-methyl-trans-oct-2-enoyl-ACP => NADP + 7-methyl-octanoyl-ACP | cytosol_0 | 1.3.1.0 | unknown gene | -
rxn05392_c0: 7-methyl-octanoyl-ACP:malonyl-[acyl-carrier-protein] C-acyltransferase (decarboxylating) | Malonyl-acyl-carrierprotein- + 7-methyl-octanoyl-ACP => CO2 + ACP + 9-methyl-3-oxo-decanoyl-ACP | cytosol_0 | 2.3.1.0 | unknown gene | -
rxn05393_c0: 9-methyl-3-oxo-decanoyl-ACP:NADP+ oxidoreductase | NADPH + H+ + 9-methyl-3-oxo-decanoyl-ACP <=> NADP + 9-methyl-3-hydroxy-decanoyl-ACP | cytosol_0 | 1.1.1.0 | fig|190974.3.peg.1525 or fig|190974.3.peg.509 | -
rxn05394_c0: 9-methyl-3-hydroxy-decanoyl-ACP hydro-lyase | 9-methyl-3-hydroxy-decanoyl-ACP => H2O + 9-methyl-trans-dec-2-enoyl-ACP | cytosol_0 | 4.2.1.0 | unknown gene | -
rxn05395_c0: 9-methyl-trans-dec-2-enoyl-ACP:NADP+ oxidoreductase (A-specific) | NADPH + H+ + 9-methyl-trans-dec-2-enoyl-ACP => NADP + 9-methyl-decanoyl-ACP | cytosol_0 | 1.3.1.0 | unknown gene | -
rxn05396_c0: 9-methyl-decanoyl-ACP:malonyl-[acyl-carrier-protein] C-acyltransferase (decarboxylating) | Malonyl-acyl-carrierprotein- + 9-methyl-decanoyl-ACP => CO2 + ACP + 11-methyl-3-oxo-dodecanoyl-ACP | cytosol_0 | 2.3.1.0 | unknown gene | -
rxn05397_c0: 11-methyl-3-oxo-dodecanoyl-ACP:NADP+ oxidoreductase | NADPH + H+ + 11-methyl-3-oxo-dodecanoyl-ACP <=> NADP + 11-methyl-3-hydroxy-dodecanoyl-ACP | cytosol_0 | 1.1.1.0 | fig|190974.3.peg.1525 or fig|190974.3.peg.509 | -
rxn05398_c0: 11-methyl-3-hydroxy-dodecanoyl-ACP hydro-lyase | 11-methyl-3-hydroxy-dodecanoyl-ACP => H2O + 11-methyl-trans-dodec-2-enoyl-ACP | cytosol_0 | 4.2.1.0 | unknown gene | -
rxn05399_c0: 11-methyl-trans-dodec-2-enoyl-ACP:NADP+ oxidoreductase (A-specific) | NADPH + H+ + 11-methyl-trans-dodec-2-enoyl-ACP => NADP + 11-methyl-dodecanoyl-ACP | cytosol_0 | 1.3.1.0 | unknown gene | -
rxn05400_c0: 11-methyl-dodecanoyl-ACP:malonyl-[acyl-carrier-protein] C-acyltransferase (decarboxylating) | Malonyl-acyl-carrierprotein- + 11-methyl-dodecanoyl-ACP => CO2 + ACP + 13-methyl-3-oxo-tetra-decanoyl-ACP | cytosol_0 | 2.3.1.0 | unknown gene | -
rxn05401_c0: 13-methyl-3-oxo-tetra-decanoyl-ACP:NADP+ oxidoreductase | NADPH + H+ + 13-methyl-3-oxo-tetra-decanoyl-ACP <=> NADP + 13-methyl-3-hydroxy-tetra-decanoyl-ACP | cytosol_0 | 1.1.1.0 | fig|190974.3.peg.509 or fig|190974.3.peg.1525 | -
rxn05402_c0: 13-methyl-3-hydroxy-tetra-decanoyl-ACP hydro-lyase | 13-methyl-3-hydroxy-tetra-decanoyl-ACP => H2O + 13-methyl-trans-tetra-dec-2-enoyl-ACP | cytosol_0 | 4.2.1.0 | unknown gene | -
rxn05403_c0: 13-methyl-trans-tetra-dec-2-enoyl-ACP:NADP+ oxidoreductase (A-specific) | NADPH + H+ + 13-methyl-trans-tetra-dec-2-enoyl-ACP => NADP + 13-methyl-tetra-decanoyl-ACP | cytosol_0 | 1.3.1.0 | unknown gene | -
rxn05404_c0: 13-methyl-tetra-decanoyl-ACP:malonyl-[acyl-carrier-protein] C-acyltransferase (decarboxylating) | Malonyl-acyl-carrierprotein- + 13-methyl-tetra-decanoyl-ACP => CO2 + ACP + 15-methyl-3-oxo-hexa-decanoyl-ACP | cytosol_0 | 2.3.1.0 | unknown gene | -
rxn05405_c0: 15-methyl-3-oxo-hexa-decanoyl-ACP:NADP+ oxidoreductase | NADPH + H+ + 15-methyl-3-oxo-hexa-decanoyl-ACP <=> NADP + 15-methyl-3-hydroxy-hexa-decanoyl-ACP | cytosol_0 | 1.1.1.0 | fig|190974.3.peg.509 or fig|190974.3.peg.1525 | -
rxn05406_c0: 15-methyl-3-hydroxy-hexa-decanoyl-ACP hydro-lyase | 15-methyl-3-hydroxy-hexa-decanoyl-ACP => H2O + 15-methyl-trans-hexa-dec-2-enoyl-ACP | cytosol_0 | 4.2.1.0 | unknown gene | -
rxn05407_c0: 15-methyl-trans-hexa-dec-2-enoyl-ACP:NADP+ oxidoreductase (A-specific) | NADPH + H+ + 15-methyl-trans-hexa-dec-2-enoyl-ACP => NADP + 15-methyl-hexa-decanoyl-ACP | cytosol_0 | 1.3.1.0 | unknown gene | -
rxn05454_c0: 15-methyl-hexa-decanoyl-ACP:[acyl-carrier-protein] transferase | CoA + 2 H+ + 15-methyl-hexa-decanoyl-ACP => fa11coa + ACP | cytosol_0 | 2.3.1.0 | unknown gene | -